UMP biosynthesis via de novo pathway in Neobittarella massiliensis (ex Bilen et al. 2018)

Class: Pyrimidine metabolism. Proteins placed by automatic annotation (unreviewed entries).

Sub-pathway: (S)-dihydroorotate from bicarbonate
Step 1 of 3: carbamoyl-phosphate synthase (glutamine-hydrolyzing) (EC 6.3.5.5); glutaminase (EC 3.5.1.2). Genes: carA (H8K20_10020, A0A8J6IPU5)
  hydrogencarbonate + L-glutamine + 2 ATP + H2O = carbamoyl phosphate + L-glutamate + 2 ADP + phosphate + 2 H(+) [RHEA:18633]
  L-glutamine + H2O = L-glutamate + NH4(+) [RHEA:15889]
Step 1 of 3: carbamoyl-phosphate synthase (glutamine-hydrolyzing) (EC 6.3.5.5); carbamoyl-phosphate synthase (ammonia) (EC 6.3.4.16). Genes: carB (H8K20_10015, A0A8J6INA1)
  hydrogencarbonate + L-glutamine + 2 ATP + H2O = carbamoyl phosphate + L-glutamate + 2 ADP + phosphate + 2 H(+) [RHEA:18633]
  hydrogencarbonate + NH4(+) + 2 ATP = carbamoyl phosphate + 2 ADP + phosphate + 2 H(+) [RHEA:18029]
Step 2 of 3: aspartate carbamoyltransferase (EC 2.1.3.2). Genes: pyrB (H8K20_10045, A0A8J6LW21)
  carbamoyl phosphate + L-aspartate = N-carbamoyl-L-aspartate + phosphate + H(+) [RHEA:20013]

Sub-pathway: orotate from (S)-dihydroorotate (NAD(+) route)
Step 1 of 1: dihydroorotate dehydrogenase (NAD(+)) (EC 1.3.1.14). Genes: pyrD (H8K20_10025, A0A8J6ILC1)
  (S)-dihydroorotate + NAD(+) = orotate + NADH + H(+) [RHEA:13513]
  (S)-dihydroorotate + A = orotate + AH2 [RHEA:18073]

Sub-pathway: UMP from orotate
Step 1 of 2: orotate phosphoribosyltransferase (EC 2.4.2.10). Genes: pyrE (H8K20_08065, A0A8J6IFT8)
  orotidine 5'-phosphate + diphosphate = orotate + 5-phospho-alpha-D-ribose 1-diphosphate [RHEA:10380]
Step 2 of 2: orotidine-5'-phosphate decarboxylase (EC 4.1.1.23). Genes: pyrF (H8K20_10035, A0A8J6IQH1)
  orotidine 5'-phosphate + H(+) = UMP + CO2 [RHEA:11596]

Not placed at a step:
Other members. Genes: pyrK (H8K20_10030, A0A8J6IPN3)
